RNA biosynthesis > RNA polymerase II-dependent transcription > RNA polymerase-II phosphorylation/dephosphorylation > group-I phosphatase
Dioscorea dumetorum, MapMan bin assignment (PLAZA 5.0)

Identifier: 15.3.2.2
Parent bin: RNA biosynthesis > RNA polymerase II-dependent transcription > RNA polymerase-II phosphorylation/dephosphorylation

Genes assigned to this bin (4):
- DDU407G0005
- DDU880G0006
- DDU273G0259
- DDU469G0025
